One subsystem of 2093856.3 (emmamglass/ProbioticsAndWomensHealth), a genome-scale metabolic model of Butyricimonas faecalis: 5 reactions and 14 genes.
The model file names no subsystems; reactions are grouped by the subsystem or pathway that their identifiers have in BiGG, VMH, KEGG or MetaCyc, so a group may be only a fragment of its pathway.
Gene identifiers with a prefix, such as bpb:bpr_I2540, appear to be sequence matches in KEGG and can belong to other species.

1. ATP:carbamate phosphotransferase, EC 2.7.2.2
   Carbamate + ATP ⇌ ADP + Carbamoylphosphate  (cytosol)
   Genes: bpb:bpr_I2540 or fps:FP1282 or buy:D8S85_18560 or haxi:HAALTHF_04080n or ctc:CTC_01706 or buy:D8S85_13030 or buy:D8S85_13025

2. Hydroxylamine Reductase (Nadh), EC 1.7.1.10, 1.7.99.1
   Hydroxylamine + NADH + 2 H+ → H2O + NAD + NH3  (cytosol)
   Genes: buy:D8S85_20075 or mew:MSWAN_2151

3. ethylnitronate:oxygen 2-oxidoreductase (nitrite-forming), EC 1.13.12.16
   Ethylnitronate + O2 + H+ + FMNH2 ⇌ Nitrite + H2O + FMN + Acetaldehyde  (cytosol)
   Genes: tpr:Tpau_2787 or buy:D8S85_04995 or llg:44548918_01433

4. Ammonia:ferredoxin oxidoreductase, EC 1.7.7.1
   2 H2O + NH3 + 6 Oxidizedferredoxin ⇌ 7 H+ + Nitrite + 6 Reducedferredoxin  (cytosol)

5. reduced ferredoxin:dinitrogen oxidoreductase (ATP-hydrolysing), EC 1.18.6.1
   N2 + 16 H2O + 16 ATP + 8 Reducedferredoxin ⇌ 16 ADP + 16 Phosphate + 2 NH3 + 6 H+ + 8 Oxidizedferredoxin + H2  (cytosol)
   Genes: meg:DKB62_06315 or cni:Calni_0684

Subsystem: Nitrogen metabolism